A KEGG organism pathway
Organism: Penaeus monodon (black tiger shrimp) (Eukaryotes > Animals > other Arthropods > Crustaceans)
Projected from a reference pathway through KEGG orthologs, so not all of it need apply to this organism.

## Genes
- Iswi (119583314): LOW QUALITY PROTEIN: chromatin-remodeling complex ATPase chain Iswi-like [K11654; EC 5.6.2.-]
- 119584346: tyrosine-protein kinase BAZ1B-like isoform X1 [K11658]
- Chrac-14 (119581893): DNA polymerase epsilon subunit 3-like [K02326; EC 2.7.7.7]
- 119578851: nucleosome-remodeling factor subunit NURF301-like [K11728]
- 119582871: LOW QUALITY PROTEIN: chromatin assembly factor 1 p55 subunit-like [K10752]
- 119585004: chromatin complexes subunit BAP18-like [K23406]
- Nurf-38 (119573071): inorganic pyrophosphatase-like [K11726; EC 3.6.1.1]
- Mi-2 (119577821): chromodomain-helicase-DNA-binding protein Mi-2 homolog isoform X1 [K11643; EC 5.6.2.-]
- HDAC1 (119583565): probable histone deacetylase 1-B [K06067; EC 3.5.1.98]
- MBD-like (119588685): methyl-CpG-binding domain protein 2-like [K11590]
- MTA1-like (119586328): metastasis-associated protein MTA3-like [K11660]
- simj (119590653): inner centromere protein A-like [K23194]
- brm (119591307): transcription activator BRG1-like [K11647; EC 5.6.2.-]
- Snr1 (119591609): SWI/SNF-related matrix-associated actin-dependent regulator of chromatin subfamily [K11648]
- 119587881: SWI/SNF complex subunit SMARCC2-like [K11649]
- Bap60 (119572428): brahma-associated protein of 60 kDa-like isoform X1 [K11650]
- Bap111 (119570870): formin-like protein 5 isoform X1 [K11651]
- 119589094: actin, cytoplasmic A3a-like [K05692]
- 119589496: actin-5C [K05692]
- 119589497: actin-5C-like [K05692]
- 119595667: actin, cytoplasmic A3-like [K05692]
- 119597203: actin, muscle-like [K05692]
- 119597206: actin, muscle-type A2-like [K05692]
- 119597275: actin-5, muscle-specific-like [K05692]
- 119597276: actin-2, muscle-specific-like [K05692]
- 119597277: actin-2, muscle-specific-like [K05692]
- 119597278: actin, muscle-like [K05692]
- 119597301: actin-like isoform X1 [K05692]
- 119597346: actin, muscle-like [K05692]
- 119597424: actin-3, muscle-specific-like [K05692]
- 119597436: actin, muscle-like [K05692]
- 119597437: actin-3, muscle-specific-like [K05692]
- 119597617: actin, muscle-like [K05692]
- 119597618: actin, muscle-like [K05692]
- 119597636: actin-like [K05692]
- 119597661: actin, muscle-like [K05692]
- 119597662: actin, muscle-like [K05692]
- 119597663: actin, muscle-like [K05692]
- 119597702: actin-like [K05692]
- 119597717: actin, muscle-like [K05692]
- 119597722: actin, muscle-like [K05692]
- Bap55 (119577036): actin-like protein 6B [K11652]
- BCL7-like (119576214): B-cell CLL/lymphoma 7 protein family member A-like [K25605]
- 119570052: zinc finger protein ubi-d4-like [K13196]
- 119588233: zinc finger protein ubi-d4 B-like [K13196]
- Bap170 (119574777): AT-rich interactive domain-containing protein 2-like isoform X1 [K11765]
- Brd7-9 (119575295): bromodomain-containing protein 7-like isoform X1 [K11723]
- Ino80 (119572470): chromatin-remodeling ATPase INO80-like [K11665; EC 5.6.2.-]
- 119580962: INO80 complex subunit B-like [K11666]
- 119594842: INO80 complex subunit C-like [K11667]
- 119587848: uncharacterized protein LOC119587848 [K11668]
- 119586338: uncharacterized protein LOC119586338 isoform X1 [K11669]
- Rcd5 (119589823): microspherule protein 1-like [K11674]
- Uch-L5 (119592003): ubiquitin carboxyl-terminal hydrolase isozyme L5-like [K05610; EC 3.4.19.12]
- 119577874: LOW QUALITY PROTEIN: ruvB-like helicase 1 [K04499; EC 5.6.2.4]
- pont (119577875): ruvB-like 1 [K04499; EC 5.6.2.4]
- Arp5 (119586661): actin-related protein 5-like [K11672]
- Arp8 (119590841): actin-related protein 8-like [K11673]
- 119580111: transcriptional repressor protein YY1-like isoform X1 [K09201]
- dom (119592239): helicase domino-like [K11661; EC 5.6.2.-]
- DMAP1 (119593162): DNA methyltransferase 1-associated protein 1-like [K11324]
- 119570660: YEATS domain-containing protein 4-like [K11341]
- 119569384: histone H2A [K11251]
- 119569490: histone H2A-like [K11251]
- 119570402: histone H2A-like [K11251]
- 119571184: histone H2A [K11251]
- 119571504: histone H2A [K11251]
- 119571818: histone H2A [K11251]
- 119574408: histone H2A [K11251]
- 119575366: histone H2A-like [K11251]
- 119576188: histone H2A-like [K11251]
- 119576189: histone H2A-like [K11251]
- 119576191: histone H2A-like [K11251]
- 119576193: histone H2A-like [K11251]
- 119576199: histone H2A-like [K11251]
- 119585764: histone H2A [K11251]
- His2Av (119587817): histone H2A.V [K11251]
- 119588217: probable histone H2A.3 [K11251]
- 119595548: core histone macro-H2A.1-like [K11251]
- 119595811: core histone macro-H2A.1-like [K11251]
- Arp6 (119572885): actin-related protein 6-like [K11662]
- Nipped-A (119597453): transformation/transcription domain-associated protein-like [K08874]
- 119594949: mortality factor 4-like protein 1 [K11339]
- MrgBP (119586442): MRG/MORF4L-binding protein-like [K11343]
- 119580323: bromodomain-containing protein 8-like isoform X1 [K11321]
- Ing3 (119588106): LOW QUALITY PROTEIN: inhibitor of growth protein 3-like [K11319]
- E(Pc) (119594819): enhancer of polycomb homolog 1-like [K11322]
- Eaf6 (119587853): chromatin modification-related protein MEAF6-like [K11344]
- Tip60 (119585676): histone acetyltransferase Tip60-like [K11304; EC 2.3.1.48]

Name of this pathway: ATP-dependent chromatin remodeling - Penaeus monodon (black tiger shrimp)
KEGG pathway pmoo03082
Class: Genetic Information Processing > Chromosome
